Regulon: Medtr1g093080 targets
Species: Medicago truncatula
Database: PlantRegMap
Method: promoter scan with the factor's binding motif, no further support

Genes with the motif in their promoter (427):
Medtr0002s0510, Medtr0002s0870, Medtr0007s0310, Medtr0009s0250, Medtr0014s0250, Medtr0029s0140, Medtr0030s0430, Medtr0042s0230, Medtr0056s0160, Medtr0086s0010, Medtr0116s0140, Medtr0129s0110, Medtr0140s0100, Medtr0177s0070, Medtr0386s0020, Medtr0411s0050, Medtr0492s0020, Medtr0543s0010, Medtr0586s0030, Medtr1211s0010, Medtr1384s0010, Medtr1g007600, Medtr1g009410, Medtr1g016910, Medtr1g022010,
Medtr1g023500, Medtr1g023700, Medtr1g023710, Medtr1g024820, Medtr1g030265, Medtr1g040083, Medtr1g040735, Medtr1g040775, Medtr1g045920, Medtr1g050140, Medtr1g050170, Medtr1g050445, Medtr1g050750, Medtr1g053150, Medtr1g057140, Medtr1g060280, Medtr1g060490, Medtr1g066870, Medtr1g067720, Medtr1g068965, Medtr1g069900, Medtr1g069905, Medtr1g070160, Medtr1g070405, Medtr1g071700,
Medtr1g077880, Medtr1g078330, Medtr1g078410, Medtr1g079460, Medtr1g081910, Medtr1g085180, Medtr1g087870, Medtr1g093080, Medtr1g094040, Medtr1g098550, Medtr1g099110, Medtr1g099570, Medtr1g100763, Medtr1g102470, Medtr1g102530, Medtr1g104650, Medtr1g106700, Medtr1g107185, Medtr1g110530, Medtr1g111050, Medtr1g112020, Medtr1g112090, Medtr1g115545, Medtr1g115575, Medtr1g116110,
Medtr1g116947, Medtr2g005245, Medtr2g008440, Medtr2g009780, Medtr2g009810, Medtr2g010140, Medtr2g010720, Medtr2g011240, Medtr2g011270, Medtr2g017835, Medtr2g020770, Medtr2g021080, Medtr2g021090, Medtr2g021340, Medtr2g029990, Medtr2g031680, Medtr2g036635, Medtr2g039360, Medtr2g046280, Medtr2g054220, Medtr2g058680, Medtr2g063080, Medtr2g065620, Medtr2g067910, Medtr2g067960,
Medtr2g068650, Medtr2g075860, Medtr2g076970, Medtr2g079760, Medtr2g083030, Medtr2g083790, Medtr2g085015, Medtr2g087125, Medtr2g087292, Medtr2g087840, Medtr2g088450, Medtr2g093750, Medtr2g094720, Medtr2g094920, Medtr2g097410, Medtr2g098590, Medtr2g099430, Medtr2g102545, Medtr2g103400, Medtr2g438020, Medtr2g450490, Medtr3g009510, Medtr3g011510, Medtr3g011660, Medtr3g014760,
Medtr3g016200, Medtr3g021180, Medtr3g021350, Medtr3g021440, Medtr3g023470, Medtr3g030510, Medtr3g030930, Medtr3g049180, Medtr3g049320, Medtr3g049800, Medtr3g050420, Medtr3g050710, Medtr3g058210, Medtr3g064250, Medtr3g065140, Medtr3g068120, Medtr3g073010, Medtr3g073070, Medtr3g073700, Medtr3g075040, Medtr3g077000, Medtr3g078647, Medtr3g079480, Medtr3g079680, Medtr3g079690,
Medtr3g080743, Medtr3g083770, Medtr3g086010, Medtr3g086890, Medtr3g089960, Medtr3g090727, Medtr3g091190, Medtr3g091420, Medtr3g093020, Medtr3g093490, Medtr3g094630, Medtr3g095520, Medtr3g096465, Medtr3g099280, Medtr3g101320, Medtr3g104000, Medtr3g106080, Medtr3g110600, Medtr3g112130, Medtr3g113810, Medtr3g114810, Medtr3g434910, Medtr3g436690, Medtr3g461030, Medtr3g462080,
Medtr4g006550, Medtr4g007850, Medtr4g007860, Medtr4g014530, Medtr4g019060, Medtr4g023100, Medtr4g023640, Medtr4g027305, Medtr4g030880, Medtr4g031650, Medtr4g031775, Medtr4g033460, Medtr4g035250, Medtr4g046077, Medtr4g050490, Medtr4g055130, Medtr4g057240, Medtr4g057500, Medtr4g060430, Medtr4g060630, Medtr4g062170, Medtr4g064580, Medtr4g064933, Medtr4g065600, Medtr4g067050,
Medtr4g067090, Medtr4g067360, Medtr4g070080, Medtr4g072370, Medtr4g076650, Medtr4g078150, Medtr4g082265, Medtr4g084560, Medtr4g084910, Medtr4g087240, Medtr4g088065, Medtr4g088590, Medtr4g093600, Medtr4g095490, Medtr4g101970, Medtr4g102190, Medtr4g107350, Medtr4g113120, Medtr4g114680, Medtr4g114840, Medtr4g117380, Medtr4g118630, Medtr4g122040, Medtr4g122100, Medtr4g122110,
Medtr4g122270, Medtr4g123150, Medtr4g123563, Medtr4g127520, Medtr4g129065, Medtr4g130850, Medtr4g131160, Medtr4g131695, Medtr4g132840, Medtr4g134910, Medtr4g415080, Medtr5g008550, Medtr5g008890, Medtr5g009060, Medtr5g011500, Medtr5g016590, Medtr5g019140, Medtr5g021020, Medtr5g021090, Medtr5g028000, Medtr5g030620, Medtr5g040060, Medtr5g040710, Medtr5g043790, Medtr5g048160,
Medtr5g049140, Medtr5g055165, Medtr5g055470, Medtr5g058600, Medtr5g062340, Medtr5g065860, Medtr5g067480, Medtr5g068700, Medtr5g068710, Medtr5g073200, Medtr5g073320, Medtr5g076840, Medtr5g078920, Medtr5g079535, Medtr5g084980, Medtr5g088290, Medtr5g088880, Medtr5g089600, Medtr5g091230, Medtr5g094290, Medtr5g095530, Medtr5g096430, Medtr5g097850, Medtr5g098470, Medtr6g004800,
Medtr6g005000, Medtr6g005240, Medtr6g008630, Medtr6g015615, Medtr6g016025, Medtr6g016740, Medtr6g027010, Medtr6g033770, Medtr6g033895, Medtr6g033980, Medtr6g035180, Medtr6g037550, Medtr6g038090, Medtr6g040070, Medtr6g048860, Medtr6g049480, Medtr6g052880, Medtr6g059610, Medtr6g060130, Medtr6g065480, Medtr6g068860, Medtr6g069340, Medtr6g075360, Medtr6g079910, Medtr6g086635,
Medtr6g471120, Medtr6g478160, Medtr6g478190, Medtr7g007530, Medtr7g009410, Medtr7g012295, Medtr7g014710, Medtr7g015750, Medtr7g018090, Medtr7g022580, Medtr7g023030, Medtr7g024750, Medtr7g026340, Medtr7g026700, Medtr7g026710, Medtr7g029290, Medtr7g033720, Medtr7g038780, Medtr7g039550, Medtr7g044770, Medtr7g047640, Medtr7g050345, Medtr7g050980, Medtr7g052300, Medtr7g055700,
Medtr7g056663, Medtr7g057410, Medtr7g061090, Medtr7g061400, Medtr7g063670, Medtr7g065615, Medtr7g066710, Medtr7g066790, Medtr7g066950, Medtr7g074640, Medtr7g075140, Medtr7g075160, Medtr7g075170, Medtr7g076270, Medtr7g077800, Medtr7g080560, Medtr7g083540, Medtr7g084020, Medtr7g084040, Medtr7g087600, Medtr7g093210, Medtr7g095030, Medtr7g095740, Medtr7g097070, Medtr7g097140,
Medtr7g100570, Medtr7g100600, Medtr7g102780, Medtr7g102880, Medtr7g104940, Medtr7g105130, Medtr7g108500, Medtr7g108890, Medtr7g110040, Medtr7g112940, Medtr7g115180, Medtr7g115530, Medtr7g451260, Medtr8g005140, Medtr8g006230, Medtr8g008690, Medtr8g010370, Medtr8g012810, Medtr8g012815, Medtr8g012820, Medtr8g012845, Medtr8g012850, Medtr8g020800, Medtr8g022270, Medtr8g022950,
Medtr8g023820, Medtr8g024690, Medtr8g027545, Medtr8g028010, Medtr8g028360, Medtr8g030730, Medtr8g032540, Medtr8g035630, Medtr8g035720, Medtr8g036920, Medtr8g037000, Medtr8g038710, Medtr8g039470, Medtr8g040250, Medtr8g041130, Medtr8g041150, Medtr8g054410, Medtr8g061960, Medtr8g063220, Medtr8g064610, Medtr8g066770, Medtr8g067490, Medtr8g069525, Medtr8g072290, Medtr8g072510,
Medtr8g074750, Medtr8g076240, Medtr8g076860, Medtr8g078505, Medtr8g079450, Medtr8g080900, Medtr8g087730, Medtr8g087850, Medtr8g088745, Medtr8g093080, Medtr8g093740, Medtr8g096390, Medtr8g096460, Medtr8g100035, Medtr8g103320, Medtr8g103490, Medtr8g104270, Medtr8g105560, Medtr8g106255, Medtr8g445380, Medtr8g461120, Medtr8g461360, Medtr8g463210, Medtr8g464800, Medtr8g466390,
Medtr8g469710, Medtr8g469960
